Organism: Singulisphaera acidiphila DSM 18658, genome GCF_000242455.2 (Planctomycetota); 1 of 4 orthologous groups of one pathway present.

- TamB, Autotransporter translocation and assembly protein TamB (COG2911): SINAC_RS36510 (WP_015250558.1, 1065 aa)
Not found in this genome: FhaC (COG2831), Hia (COG5295), EstA (COG5571)

Pathway or system: Type V secretion system.
